7,8-dihydroneopterin triphosphate biosynthesis in Thalassococcus profundi

Class: Cofactor biosynthesis. Proteins placed by automatic annotation (unreviewed entries).

Sub-pathway: 7,8-dihydroneopterin triphosphate from GTP
Step 1 of 1: GTP cyclohydrolase I (EC 3.5.4.16). Genes: folE2 (DU478_17725, A0A369THL3)
  GTP + H2O = 7,8-dihydroneopterin 3'-triphosphate + formate + H(+) [RHEA:17473]
